# Protein biosynthesis > translation initiation > Pre-Initiation Complex (PIC) module > eIF2 Met-tRNA binding factor activity > eIF2-alpha kinase regulator (GCN20)

Organism: Fragaria vesca
Source: MapMan bin assignment (PLAZA 5.0)

Genes assigned to this bin (1):
- FvH4_5g11480

Identifier: 17.4.1.2.7
Parent bin: Protein biosynthesis > translation initiation > Pre-Initiation Complex (PIC) module > eIF2 Met-tRNA binding factor activity
